Organism: Marchantia polymorpha
Source: MapMan bin assignment (MapMan store resource 538)

Genes assigned to this bin (1):
- mapoly0111s0032

MapMan bin: Chromatin organisation > DNA methylation > RNA-independent DNA methylation > BAH-PHD-CPL chromatin silencing regulator complex > regulatory component (AIPP3)
Identifier: 12.5.2.7.1
Parent bin: Chromatin organisation > DNA methylation > RNA-independent DNA methylation > BAH-PHD-CPL chromatin silencing regulator complex
